A KEGG organism pathway
Organism: Formosa sediminum (Prokaryotes > Bacteria > Bacteroidota > Formosa)
Projected from a reference pathway through KEGG orthologs, so not all of it need apply to this organism.

Reactions:
* Succinate semialdehyde => Succinate. Succinate semialdehyde + NAD+ + H2O <=> Succinate + NADH + H+ (R00713, EC 1.2.1.16). Catalysed by succinate-semialdehyde dehydrogenase / glutarate-semialdehyde dehydrogenase: FNB79_13365, FNB79_13480.
* Succinate semialdehyde => Succinate. Succinate semialdehyde + NADP+ + H2O <=> Succinate + NADPH + H+ (R00714, EC 1.2.1.16, 1.2.1.79). Catalysed by succinate-semialdehyde dehydrogenase / glutarate-semialdehyde dehydrogenase: FNB79_13365, FNB79_13480.
* L-Glutamate <=> Ammonia + 2-Oxoglutarate. L-Glutamate + NADP+ + H2O <=> 2-Oxoglutarate + Ammonia + NADPH + H+ (R00248, EC 1.4.1.13, 1.4.1.4). Catalysed by glutamate dehydrogenase (NADP+): FNB79_05090; glutamate synthase (NADPH) large chain: gltB (FNB79_02360); glutamate synthase (NADPH) small chain: FNB79_02355.
* L-Glutamine + 2-Oxoglutarate => L-Glutamate. 2 L-Glutamate + NADP+ <=> L-Glutamine + 2-Oxoglutarate + NADPH + H+ (R00114, EC 1.4.1.13). Catalysed by glutamate synthase (NADPH) large chain: gltB; glutamate synthase (NADPH) small chain: FNB79_02355.
* L-Glutamate => L-Glutamine. ATP + L-Glutamate + Ammonia <=> ADP + Orthophosphate + L-Glutamine (R00253, EC 6.3.1.2). Catalysed by glutamine synthetase: FNB79_00200, FNB79_00205.
* L-Glutamine => Ammonia + L-Glutamate. L-Glutamine + H2O <=> L-Glutamate + Ammonia (R00256, EC 3.5.1.2, 6.3.5.5). Catalysed by glutaminase: FNB79_11610; carbamoyl-phosphate synthase large subunit: carB (FNB79_09140), FNB79_10110; carbamoyl-phosphate synthase small subunit: carA (FNB79_07465).
* L-Glutamine => Carbamoyl phosphate. 2 ATP + L-Glutamine + HCO3- + H2O <=> 2 ADP + Orthophosphate + L-Glutamate + Carbamoyl phosphate (R00575, EC 6.3.5.5). Catalysed by carbamoyl-phosphate synthase large subunit: carB, FNB79_10110; carbamoyl-phosphate synthase small subunit: carA.
* 2-Oxoglutaramate => 2-Oxoglutarate. 2-Oxoglutaramate + H2O <=> 2-Oxoglutarate + Ammonia (R00269, EC 3.5.1.3). Catalysed by omega-amidase: FNB79_05515.
* L-Glutamine => D-Glucosamine 6-phosphate. L-Glutamine + D-Fructose 6-phosphate <=> L-Glutamate + D-Glucosamine 6-phosphate (R00768, EC 2.6.1.16). Catalysed by glutamine---fructose-6-phosphate transaminase (isomerizing): glmS (FNB79_05205).
* L-Glutamine => 5-Phosphoribosylamine. 5-Phosphoribosylamine + Diphosphate + L-Glutamate <=> L-Glutamine + 5-Phospho-alpha-D-ribose 1-diphosphate + H2O (R01072, EC 2.4.2.14). Catalysed by amidophosphoribosyltransferase: FNB79_03430.
* (S)-1-Pyrroline-5-carboxylate <=> L-Glutamate. (S)-1-Pyrroline-5-carboxylate + NAD+ + 2 H2O <=> L-Glutamate + NADH + H+ (R00707, EC 1.2.1.88). Catalysed by 1-pyrroline-5-carboxylate dehydrogenase: pruA (FNB79_06955).
* (S)-1-Pyrroline-5-carboxylate <=> L-Glutamate. (S)-1-Pyrroline-5-carboxylate + NADP+ + 2 H2O <=> L-Glutamate + NADPH + H+ (R00708, EC 1.2.1.88). Catalysed by 1-pyrroline-5-carboxylate dehydrogenase: pruA.
* Pyruvate => L-Alanine. L-Alanine + NAD+ + H2O <=> Pyruvate + Ammonia + NADH + H+ (R00396, EC 1.4.1.1). Catalysed by alanine dehydrogenase: ald (FNB79_05780), FNB79_13890.
* 2-Oxosuccinamate => Oxaloacetate. 2-Oxosuccinamate + H2O <=> Oxaloacetate + Ammonia (R00348, EC 3.5.1.3). Catalysed by omega-amidase: FNB79_05515.
* L-Aspartate <=> Oxaloacetate. L-Aspartate + 2-Oxoglutarate <=> Oxaloacetate + L-Glutamate (R00355, EC 2.6.1.1). Catalysed by aspartate aminotransferase: FNB79_06935, FNB79_07115.
* L-Aspartate => Oxaloacetate. L-Aspartate + H2O + Oxygen <=> Oxaloacetate + Ammonia + Hydrogen peroxide (R00357, EC 1.4.3.16). Catalysed by L-aspartate oxidase: nadB (FNB79_08065).
* L-Asparagine => L-Aspartate. L-Asparagine + H2O <=> L-Aspartate + Ammonia (R00485, EC 3.5.1.1). Catalysed by L-asparaginase: FNB79_03065.
* L-Aspartate <=> D-Aspartate (R00491, EC 5.1.1.13). Catalysed by aspartate racemase: FNB79_04825, FNB79_11365.
* L-Aspartate <=> L-Asparagine. ATP + L-Aspartate + L-Glutamine + H2O <=> AMP + Diphosphate + L-Asparagine + L-Glutamate (R00578, EC 6.3.5.4). Catalysed by asparagine synthase (glutamine-hydrolysing): asnB (FNB79_10150).
* L-Aspartate => N6-(1,2-Dicarboxyethyl)-AMP. GTP + IMP + L-Aspartate <=> GDP + Orthophosphate + N6-(1,2-Dicarboxyethyl)-AMP (R01135, EC 6.3.4.4). Catalysed by adenylosuccinate synthase: FNB79_08245, FNB79_11130.
* N6-(1,2-Dicarboxyethyl)-AMP => Fumarate. N6-(1,2-Dicarboxyethyl)-AMP <=> Fumarate + AMP (R01083, EC 4.3.2.2). Catalysed by adenylosuccinate lyase: purB (FNB79_16015).
* L-Aspartate => N-Carbamoyl-L-aspartate. Carbamoyl phosphate + L-Aspartate <=> Orthophosphate + N-Carbamoyl-L-aspartate (R01397, EC 2.1.3.2). Catalysed by aspartate carbamoyltransferase catalytic subunit: FNB79_12825.
* L-Aspartate => N-(L-Arginino)succinate. ATP + L-Citrulline + L-Aspartate <=> AMP + Diphosphate + N-(L-Arginino)succinate (R01954, EC 6.3.4.5). Catalysed by argininosuccinate synthase: FNB79_02315.
* N-(L-Arginino)succinate => Fumarate. N-(L-Arginino)succinate <=> Fumarate + L-Arginine (R01086, EC 4.3.2.1). Catalysed by argininosuccinate lyase: argH (FNB79_02280).

Other genes on the map:
* FNB79_07695: asparagine synthase

This pathway is Alanine, aspartate and glutamate metabolism - Formosa sediminum.
KEGG pathway fop00250
Class: Metabolism > Amino acid metabolism
